Chromatin organisation > nucleosome remodeling > SWR1 chromatin remodeling complex > helicase component RVB
Glycine max, MapMan bin assignment (MapMan store resource 533)

Identifier: 12.4.4.5
Parent bin: Chromatin organisation > nucleosome remodeling > SWR1 chromatin remodeling complex

Genes assigned to this bin (4):
- LOC100787131 (ruvB-like 2)
- LOC100799329 (ruvB-like 2)
- LOC102659805 (ruvB-like protein 1)
- LOC100809596 (ruvB-like protein 1)
